EMBL GEMs Rhizobium larrymoorei ATCC 51759: Nucleotide Salvage Pathway
Organism: Rhizobium larrymoorei ATCC 51759
107 reactions and 76 genes.
The model file names no subsystems; reactions are grouped by the subsystem or pathway that their identifiers have in BiGG, VMH, KEGG or MetaCyc, so a group may be only a fragment of its pathway.

1. 2',3'-cyclic-nucleotide phosphodiesterase (UMP) (periplasm), EC 3.1.4.16
   2',3'-Cyclic UMP + H2O -> 3'-UMP + H+  (periplasm)
   Genes: WP_027677207.1

2. 3'-nucleotidase (UMP) (periplasm), EC 3.1.3.6
   3'-UMP + H2O -> Phosphate + Uridine  (periplasm)
   Genes: WP_027677207.1

3. 2',3'-cyclic-nucleotide phosphodiesterase (CMP) (periplasm), EC 3.1.4.16
   2',3'-Cyclic CMP + H2O -> 3'-cmp + H+  (periplasm)
   Genes: WP_027677207.1

4. 3'-nucleotidase (CMP) (periplasm), EC 3.1.3.6
   3'-cmp + H2O -> Cytidine + Phosphate  (periplasm)
   Genes: WP_027677207.1

5. 2',3'-cyclic-nucleotide phosphodiesterase (AMP) (periplasm), EC 3.1.4.16
   2',3'-Cyclic AMP + H2O -> 3'-AMP + H+  (periplasm)
   Genes: WP_027677207.1

6. 3'-nucleotidase (AMP) (periplasm), EC 3.1.3.6
   3'-AMP + H2O -> Adenosine + Phosphate  (periplasm)
   Genes: WP_027677207.1

7. 2',3'-cyclic-nucleotide phosphodiesterase (GMP) (periplasm), EC 3.1.4.16
   2',3'-Cyclic GMP + H2O -> 3'-GMP + H+  (periplasm)
   Genes: WP_027677207.1

8. 3'-nucleotidase (GMP) (periplasm), EC 3.1.3.6
   3'-GMP + H2O -> Guanosine + Phosphate  (periplasm)
   Genes: WP_027677207.1

9. Adenylate kinase, EC 2.7.4.3
   AMP + ATP <-> 2 ADP  (cytosol)
   Genes: WP_027677408.1

10. Adentylate kinase (GTP), EC 2.7.4.4
   AMP + GTP <-> ADP + GDP  (cytosol)
   Genes: WP_027677408.1

11. Adenylate cyclase, EC 4.6.1.1
   ATP -> CAMP + Diphosphate  (cytosol)
   Genes: WP_027676725.1 or WP_037170723.1

12. 3',5'-cyclic-nucleotide phosphodiesterase, EC 3.1.4.53
   CAMP + H2O -> AMP + H+  (cytosol)
   Genes: WP_027675406.1 or WP_084631773.1

13. AMP nucleosidase, EC 3.2.2.4
   AMP + H2O -> Adenine + Alpha-D-Ribose 5-phosphate  (cytosol)
   Genes: WP_051441272.1

14. Adenine deaminase, EC 3.5.4.2
   Adenine + H+ + H2O -> Hypoxanthine + Ammonium  (cytosol)
   Genes: WP_027676346.1 or WP_027677111.1

15. Hypoxanthine dehydrogenase, EC 1.17.1.4
   H2O + Hypoxanthine + Nicotinamide adenine dinucleotide -> H+ + Nicotinamide adenine dinucleotide - reduced + Xanthine  (cytosol)
   Genes: WP_037171793.1 or (WP_027676627.1 and WP_027676628.1)

16. Purine-nucleoside phosphorylase (Xanthosine), EC 2.4.2.1
   Phosphate + Xanthosine <-> Alpha-D-Ribose 1-phosphate + Xanthine  (cytosol)
   Genes: WP_027674560.1

17. Purine-nucleoside phosphorylase (Adenosine), EC 2.4.2.1
   Adenosine + Phosphate <-> Adenine + Alpha-D-Ribose 1-phosphate  (cytosol)
   Genes: WP_027674560.1

18. Adenine phosphoribosyltransferase, EC 2.4.2.8
   Adenine + 5-Phospho-alpha-D-ribose 1-diphosphate -> AMP + Diphosphate  (cytosol)
   Genes: WP_027674038.1 or WP_027674241.1 or WP_037171374.1

19. Purine-nucleoside phosphorylase (Deoxyadenosine), EC 2.4.2.1
   Deoxyadenosine + Phosphate <-> 2-Deoxy-D-ribose 1-phosphate + Adenine  (cytosol)
   Genes: WP_027674560.1

20. Deoxyuridine phosphorylase, EC 2.4.2.4
   Deoxyuridine + Phosphate <-> 2-Deoxy-D-ribose 1-phosphate + Uracil  (cytosol)
   Genes: WP_027674558.1 or WP_027674560.1

21. Purine-nucleoside phosphorylase (Deoxyguanosine), EC 2.4.2.4
   Deoxyguanosine + Phosphate <-> 2-Deoxy-D-ribose 1-phosphate + Guanine  (cytosol)
   Genes: WP_027674560.1

22. Purine-nucleoside phosphorylase (Deoxyinosine), EC 2.4.2.4
   Deoxyinosine + Phosphate <-> 2-Deoxy-D-ribose 1-phosphate + Hypoxanthine  (cytosol)
   Genes: WP_027674560.1

23. Thymidine phosphorylase, EC 2.4.2.4
   Phosphate + Thymidine <-> 2-Deoxy-D-ribose 1-phosphate + Thymine  (cytosol)
   Genes: WP_027674558.1

24. Hypoxanthine phosphoribosyltransferase (Hypoxanthine), EC 2.4.2.8
   Hypoxanthine + 5-Phospho-alpha-D-ribose 1-diphosphate -> IMP + Diphosphate  (cytosol)
   Genes: WP_027673425.1 or WP_027674038.1

25. Purine-nucleoside phosphorylase (Inosine), EC 2.4.2.15
   Inosine + Phosphate <-> Hypoxanthine + Alpha-D-Ribose 1-phosphate  (cytosol)
   Genes: WP_027674560.1

26. Purine-nucleoside phosphorylase (Guanosine), EC 2.4.2.15
   Guanosine + Phosphate <-> Guanine + Alpha-D-Ribose 1-phosphate  (cytosol)
   Genes: WP_027674560.1

27. Guanine deaminase, EC 3.5.4.3
   Guanine + H+ + H2O -> Ammonium + Xanthine  (cytosol)
   Genes: WP_027676620.1

28. Xanthine dehydrogenase, EC 1.17.1.4
   H2O + Nicotinamide adenine dinucleotide + Xanthine -> H+ + Nicotinamide adenine dinucleotide - reduced + Urate  (cytosol)
   Genes: WP_037171793.1 or (WP_027676627.1 and WP_027676628.1)

29. Xanthine phosphoribosyltransferase, EC 2.4.2.8
   5-Phospho-alpha-D-ribose 1-diphosphate + Xanthine -> Diphosphate + Xanthosine 5'-phosphate  (cytosol)
   Genes: WP_027673425.1 or WP_027674038.1

30. 5'-nucleotidase (XMP), EC 3.1.3.5
   H2O + Xanthosine 5'-phosphate -> Phosphate + Xanthosine  (cytosol)
   Genes: WP_027677207.1

31. Xanthosine hydrolase, EC 3.2.2.1
   H2O + Xanthosine -> D-Ribose + Xanthine  (cytosol)
   Genes: WP_027675802.1 or WP_027675954.1

32. Guanine phosphoribosyltransferase, EC 2.4.2.8
   Guanine + 5-Phospho-alpha-D-ribose 1-diphosphate -> GMP + Diphosphate  (cytosol)
   Genes: WP_027673425.1 or WP_027674038.1 or WP_037171374.1

33. Guanylate kinase (GMP:ATP), EC 2.7.4.8
   ATP + GMP <-> ADP + GDP  (cytosol)
   Genes: WP_027675862.1

34. 5'-nucleotidase (GMP), EC 3.1.3.5
   GMP + H2O -> Guanosine + Phosphate  (cytosol)
   Genes: WP_027677207.1

35. Pyrimidine oxygenase
   H+ + Nicotinamide adenine dinucleotide - reduced + O2 + Uracil -> Nicotinamide adenine dinucleotide + Ureidoacrylate peracid  (cytosol)
   Genes: (WP_027674731.1 and WP_027674735.1) or (WP_027674735.1 and WP_027675903.1)

36. Peroxyureidoacrylate hydrolase, EC 3.5.1.110
   H2O + Ureidoacrylate peracid -> Carbamate + H+ + Peroxyaminoacrylate  (cytosol)
   Genes: WP_027674732.1

37. Carbamate deaminase, EC 4.2.1.104
   Carbamate + 2 H+ -> CO2 + Ammonium  (cytosol)
   Genes: none (spontaneous)

38. Peroxyaminoacrylate reductase
   Nicotinamide adenine dinucleotide - reduced + Peroxyaminoacrylate -> 3-Aminoacrylate + H2O + Nicotinamide adenine dinucleotide  (cytosol)
   Genes: WP_027674733.1

39. 3-aminoacrylate hydrolase, EC 3.5.1.-
   3-Aminoacrylate + H+ + H2O -> Malonate semialdehyde + Ammonium  (cytosol)
   Genes: WP_027674734.1

40. Uracil phosphoribosyltransferase, EC 2.4.2.9
   5-Phospho-alpha-D-ribose 1-diphosphate + Uracil -> Diphosphate + UMP  (cytosol)
   Genes: WP_027674488.1

41. 5'-nucleotidase (UMP), EC 3.1.3.5
   H2O + UMP -> Phosphate + Uridine  (cytosol)
   Genes: WP_027677207.1

42. Uridine kinase  ATPUridine, EC 2.7.1.48
   ATP + Uridine -> ADP + H+ + UMP  (cytosol)
   Genes: WP_027674193.1

43. UMP kinase, EC 2.7.4.4
   ATP + UMP <-> ADP + UDP  (cytosol)
   Genes: WP_027673339.1 or WP_027674750.1

44. Uridine kinase (GTP:Uridine), EC 2.7.1.48
   GTP + Uridine -> GDP + H+ + UMP  (cytosol)
   Genes: WP_027674193.1

45. Ap4A synthetase, EC 2.7.7
   2 ATP + H+ -> P1,P4-Bis(5'-adenosyl) tetraphosphate + Diphosphate  (cytosol)
   Genes: WP_027676927.1

46. Ap4A hydrolase, EC 3.6.1.41
   P1,P4-Bis(5'-adenosyl) tetraphosphate + H2O -> 2 ADP + 2 H+  (cytosol)

47. ATP amine hydrolysis (spontaneous), EC 3.5.4.18
   ATP + H+ + H2O -> ITP + Ammonium  (cytosol)
   Genes: none (spontaneous)

48. Adentylate kinase (ITP)
   AMP + ITP <-> ADP + IDP  (cytosol)
   Genes: WP_027677408.1

49. Nucleoside triphosphate pyrophosphorylase (itp), EC 3.6.1.8
   H2O + ITP -> H+ + IMP + Diphosphate  (cytosol)
   Genes: WP_027674476.1

50. Cytosine deaminase, EC 3.5.4.1
   Cytosine + H+ + H2O -> Ammonium + Uracil  (cytosol)
   Genes: WP_027673896.1

51. Cytidylate kinase (CMP), EC 2.7.4.25
   ATP + CMP <-> ADP + CDP  (cytosol)
   Genes: WP_027674750.1

52. Nucleoside-diphosphate kinase (ATP:CDP), EC 2.7.4.6
   ATP + CDP <-> ADP + CTP  (cytosol)
   Genes: WP_018898730.1 or WP_027677408.1

53. Nucleoside triphosphate pyrophosphorylase (ctp), EC 3.6.1.8
   CTP + H2O -> CMP + H+ + Diphosphate  (cytosol)
   Genes: WP_027673214.1 or WP_027674098.1 or WP_027676525.1 or WP_084631764.1

54. Ribonucleoside-diphosphate reductase (CDP), EC 1.17.4.1
   CDP + Reduced thioredoxin -> DCDP + H2O + Oxidized thioredoxin  (cytosol)
   Genes: WP_027673426.1 or WP_027673466.1 or WP_027674671.1 or (WP_027676569.1 and WP_027676570.1)

55. Cytidylate kinase (dCMP), EC 2.7.4.25
   ATP + DCMP <-> ADP + DCDP  (cytosol)
   Genes: WP_027674750.1

56. Nucleoside-diphosphate kinase (ATP:dCDP), EC 2.7.4.6
   ATP + DCDP <-> ADP + DCTP  (cytosol)
   Genes: WP_018898730.1 or WP_027677408.1

57. DCTP deaminase, EC 3.5.4.13
   DCTP + H+ + H2O -> DUTP + Ammonium  (cytosol)
   Genes: WP_027677048.1

58. DUTP diphosphatase, EC 3.6.1.23
   DUTP + H2O -> DUMP + H+ + Diphosphate  (cytosol)
   Genes: WP_027674555.1

59. 5'-nucleotidase (dUMP), EC 3.1.3.89
   DUMP + H2O -> Deoxyuridine + Phosphate  (cytosol)
   Genes: WP_027677207.1

60. Deoxyuridine kinase (ATP:Deoxyuridine), EC 2.7.1.21
   ATP + Deoxyuridine -> ADP + DUMP + H+  (cytosol)
   Genes: WP_027677118.1

61. Thymidylate synthase, EC 2.1.1.45
   DUMP + 5,10-Methylenetetrahydrofolate -> 7,8-Dihydrofolate + DTMP  (cytosol)
   Genes: WP_027676023.1

62. DTMP kinase, EC 2.7.4.9
   ATP + DTMP <-> ADP + DTDP  (cytosol)
   Genes: WP_027673185.1

63. Nucleoside-diphosphate kinase (ATP:dTDP), EC 2.7.4.6
   ATP + DTDP <-> ADP + DTTP  (cytosol)
   Genes: WP_018898730.1 or WP_027677408.1

64. Nucleoside triphosphate pyrophosphorylase (dttp), EC 3.6.1.19
   DTTP + H2O -> DTMP + H+ + Diphosphate  (cytosol)
   Genes: WP_027673214.1

65. 5'-nucleotidase (dTMP), EC 3.1.3.89
   DTMP + H2O -> Phosphate + Thymidine  (cytosol)
   Genes: WP_027677207.1

66. Thymidine kinase (ATP:thymidine), EC 2.7.1.21
   ATP + Thymidine -> ADP + DTMP + H+  (cytosol)
   Genes: WP_027677118.1

67. Uridylate kinase (dUMP), EC 2.7.4.9
   ATP + DUMP <-> ADP + DUDP  (cytosol)
   Genes: WP_027673185.1 or WP_027673339.1

68. Nucleoside-diphosphate kinase (ATP:dUDP), EC 2.7.4.6
   ATP + DUDP <-> ADP + DUTP  (cytosol)
   Genes: WP_018898730.1 or WP_027677408.1

69. Nucleoside triphosphate pyrophosphorylase (dctp), EC 3.6.1.65
   DCTP + H2O -> DCMP + H+ + Diphosphate  (cytosol)
   Genes: WP_027673214.1 or WP_027674098.1 or WP_027676525.1 or WP_084631764.1

70. 5'-nucleotidase (dCMP), EC 3.1.3.89
   DCMP + H2O -> Deoxycytidine + Phosphate  (cytosol)
   Genes: WP_027677207.1

71. Deoxycytidine deaminase, EC 3.5.4.5
   Deoxycytidine + H+ + H2O -> Deoxyuridine + Ammonium  (cytosol)
   Genes: WP_027674561.1

72. Ribonucleoside-diphosphate reductase (CDP) (glutaredoxin)
   CDP + Glutaredoxin (reduced) -> DCDP + Glutaredoxin (oxidized) + H2O  (cytosol)
   Genes: (WP_027673374.1 and WP_027676569.1 and WP_027676570.1) or (WP_027674102.1 and WP_027676569.1 and WP_027676570.1)

73. Diguanylate cyclase
   2 GTP -> 2 Diphosphate + Cyclic diguanosine monophosphate  (cytosol)
   Genes: WP_027672962.1 or WP_027673000.1 or WP_027673461.1 or WP_027674191.1 or WP_027674275.1 or WP_027674902.1 or WP_027675219.1 or WP_027675236.1 or WP_027675267.1 or WP_027675571.1 or WP_027676000.1 or WP_027676001.1 or WP_027676202.1 or WP_027676301.1 or WP_027676572.1 or WP_051441098.1 or WP_084631664.1

74. GTP amine hydrolysis (spontaneous)
   GTP + H+ + H2O -> Ammonium + XTP  (cytosol)
   Genes: none (spontaneous)

75. Nucleoside triphosphate pyrophosphorylase (xtp), EC 3.6.1.66
   H2O + XTP -> H+ + Diphosphate + Xanthosine 5'-phosphate  (cytosol)
   Genes: WP_027674476.1

76. Linear diguanylate phosphodiesterase
   H2O + 5-Phosphoguanylyl(3->5)guanosine -> 2 GMP + H+  (cytosol)

77. Nucleoside-diphosphate kinase (ATP:GDP), EC 2.7.4.6
   ATP + GDP <-> ADP + GTP  (cytosol)
   Genes: WP_018898730.1 or WP_027677408.1

78. Nucleoside-diphosphate kinase (ATP:UDP), EC 2.7.4.6
   ATP + UDP <-> ADP + UTP  (cytosol)
   Genes: WP_018898730.1 or WP_027677408.1

79. Nucleoside triphosphate pyrophosphorylase (utp), EC 3.6.1.8
   H2O + UTP -> H+ + Diphosphate + UMP  (cytosol)
   Genes: WP_027673214.1

80. Ribonucleoside-triphosphate reductase (UTP) (flavodoxin)
   UTP + Flavodoxin (reduced) - obsolete -> DUTP + H2O + Flavodoxin (oxidized) - obsolete  (cytosol)

81. Nicotinate-nucleotide adenylyltransferase, EC 2.7.7.18
   ATP + H+ + Nicotinate D-ribonucleotide <-> Deamino-NAD+ + Diphosphate  (cytosol)
   Genes: WP_027673560.1

82. 5'-nucleotidase (CMP), EC 3.1.3.91
   CMP + H2O -> Cytidine + Phosphate  (cytosol)
   Genes: WP_027677207.1

83. Cytidine deaminase, EC 3.5.4.5
   Cytidine + H+ + H2O -> Ammonium + Uridine  (cytosol)
   Genes: WP_027674561.1

84. ATP:cytidine 5'-phosphotransferase, EC 2.7.1.48
   ATP + Cytidine -> ADP + CMP + H+  (cytosol)
   Genes: WP_027674193.1

85. Cytidine kinase (GTP), EC 2.7.1.48
   Cytidine + GTP -> CMP + GDP + H+  (cytosol)
   Genes: WP_027674193.1

86. 5'-nucleotidase (AMP), EC 3.1.3.5
   AMP + H2O -> Adenosine + Phosphate  (cytosol)
   Genes: WP_027677207.1

87. Adenosine deaminase, EC 3.5.4.4
   Adenosine + H+ + H2O -> Inosine + Ammonium  (cytosol)
   Genes: WP_027674489.1

88. Inosine hydrolase, EC 3.2.2.8
   H2O + Inosine -> Hypoxanthine + D-Ribose  (cytosol)
   Genes: WP_027675802.1 or WP_027675954.1

89. Adenosine kinase, EC 2.7.1.74
   Adenosine + ATP -> ADP + AMP + H+  (cytosol)
   Genes: WP_027674534.1 or WP_027677408.1

90. Nucleoside triphosphate pyrophosphorylase (gtp), EC 3.6.1.8
   GTP + H2O -> GMP + H+ + Diphosphate  (cytosol)
   Genes: WP_027673214.1 or WP_027674098.1 or WP_027675374.1

91. Nucleoside triphosphate pyrophosphorylase (atp), EC 3.6.1.8
   ATP + H2O -> AMP + H+ + Diphosphate  (cytosol)
   Genes: WP_027673214.1

92. Ribonucleoside-diphosphate reductase (ADP), EC 1.17.4.1
   ADP + Reduced thioredoxin -> DADP + H2O + Oxidized thioredoxin  (cytosol)
   Genes: WP_027673426.1 or WP_027673466.1 or WP_027674671.1

93. Deoxyadenylate kinase, EC 2.7.4.3
   ATP + DAMP <-> ADP + DADP  (cytosol)
   Genes: WP_027674225.1 or WP_027677408.1

94. Nucleoside-diphosphate kinase (ATP:dADP), EC 2.7.4.6
   ATP + DADP <-> ADP + DATP  (cytosol)
   Genes: WP_018898730.1 or WP_027677408.1

95. Nucleoside triphosphate pyrophosphorylase (datp), EC 3.6.1.19
   DATP + H2O -> DAMP + H+ + Diphosphate  (cytosol)
   Genes: WP_027673214.1

96. 5'-nucleotidase (dAMP), EC 3.1.3.89
   DAMP + H2O -> Deoxyadenosine + Phosphate  (cytosol)
   Genes: WP_027677207.1

97. Deoxyadenosine deaminase, EC 3.5.4.4
   Deoxyadenosine + H+ + H2O -> Deoxyinosine + Ammonium  (cytosol)
   Genes: WP_027674489.1

98. Ribonucleoside-diphosphate reductase (ADP) (glutaredoxin)
   ADP + Glutaredoxin (reduced) -> DADP + Glutaredoxin (oxidized) + H2O  (cytosol)
   Genes: (WP_027673374.1 and WP_027676569.1 and WP_027676570.1) or (WP_027674102.1 and WP_027676569.1 and WP_027676570.1)

99. Ribonucleoside-diphosphate reductase (GDP), EC 1.17.4.1
   GDP + Reduced thioredoxin -> DGDP + H2O + Oxidized thioredoxin  (cytosol)
   Genes: WP_027673426.1 or WP_027673466.1 or WP_027674671.1 or (WP_027676569.1 and WP_027676570.1)

100. Deoxyguanylate kinase (dGMP:ATP), EC 2.7.4.8
   ATP + DGMP <-> ADP + DGDP  (cytosol)
   Genes: WP_027675862.1

101. Nucleoside-diphosphate kinase (ATP:dGDP), EC 2.7.4.6
   ATP + DGDP <-> ADP + DGTP  (cytosol)
   Genes: WP_018898730.1 or WP_027677408.1

102. Nucleoside triphosphate pyrophosphorylase (dgtp), EC 3.6.1.19
   DGTP + H2O -> DGMP + H+ + Diphosphate  (cytosol)
   Genes: WP_027673214.1 or WP_027674098.1 or WP_027675374.1

103. 5'-nucleotidase (dGMP), EC 3.1.3.89
   DGMP + H2O -> Deoxyguanosine + Phosphate  (cytosol)
   Genes: WP_027677207.1

104. Nucleoside triphosphate tripolyhydrolase, EC 3.1.5.1
   DGTP + H2O -> Deoxyguanosine + Inorganic triphosphate  (cytosol)
   Genes: WP_027673403.1

105. Ribonucleoside-diphosphate reductase (GDP) (glutaredoxin)
   GDP + Glutaredoxin (reduced) -> DGDP + Glutaredoxin (oxidized) + H2O  (cytosol)
   Genes: (WP_027673374.1 and WP_027676569.1 and WP_027676570.1) or (WP_027674102.1 and WP_027676569.1 and WP_027676570.1)

106. Ribonucleoside-diphosphate reductase (UDP), EC 1.17.4.1
   Reduced thioredoxin + UDP -> DUDP + H2O + Oxidized thioredoxin  (cytosol)
   Genes: WP_027673426.1 or WP_027673466.1 or WP_027674671.1

107. Ribonucleoside-diphosphate reductase (UDP) (glutaredoxin)
   Glutaredoxin (reduced) + UDP -> DUDP + Glutaredoxin (oxidized) + H2O  (cytosol)
   Genes: (WP_027673374.1 and WP_027676569.1 and WP_027676570.1) or (WP_027674102.1 and WP_027676569.1 and WP_027676570.1)

Genes: WP_027677207.1, WP_027674734.1, WP_027674489.1, WP_027676346.1, WP_027677111.1, WP_027677408.1, WP_027676725.1, WP_037170723.1, WP_027674534.1, WP_027674038.1, WP_027674241.1, WP_037171374.1, WP_051441272.1, WP_027676927.1, WP_027673896.1, WP_027674561.1, WP_027674193.1, WP_027674750.1, WP_027674225.1, WP_027677048.1, WP_027675862.1, WP_027672962.1, WP_027673000.1, WP_027673461.1, WP_027674191.1, WP_027674275.1, WP_027674902.1, WP_027675219.1, WP_027675236.1, WP_027675267.1, WP_027675571.1, WP_027676000.1, WP_027676001.1, WP_027676202.1, WP_027676301.1, WP_027676572.1, WP_051441098.1, WP_084631664.1, WP_027673185.1, WP_027677118.1, WP_027674558.1, WP_027674560.1, WP_027674555.1, WP_027676620.1, WP_027673425.1, WP_037171793.1, WP_027676627.1, WP_027676628.1, WP_027675802.1, WP_027675954.1, WP_018898730.1, WP_027673560.1, WP_027673214.1, WP_027674098.1, WP_027675374.1, WP_027674476.1, WP_027676525.1, WP_084631764.1, WP_027673403.1, WP_027675406.1, WP_084631773.1, WP_027674733.1, WP_027674731.1, WP_027674735.1, WP_027675903.1, WP_027673426.1, WP_027673466.1, WP_027674671.1, WP_027673374.1, WP_027676569.1, WP_027676570.1, WP_027674102.1, WP_027676023.1, WP_027673339.1, WP_027674488.1, WP_027674732.1